A KEGG organism pathway
Organism: Gloeobacter violaceus (Prokaryotes > Bacteria > Cyanobacteriota > Gloeobacter)
Derived from the reference map by orthology, which does not show that the pathway is active here.

Reactions:
- Plastoquinol + Oxidized plastocyanin => Plastoquinone + Reduced plastocyanin. Plastoquinol + 2 Oxidized plastocyanin + 2 H+ <=> Plastoquinone + 2 Reduced plastocyanin + 4 H+ (R03817, EC 7.1.1.6). Catalysed by cytochrome b6-f complex iron-sulfur subunit: petC (glr3038).
- Plastoquinone + H2O => Plastoquinol + Oxygen. 2 H2O + 2 Plastoquinone + 4 hn <=> Oxygen + 2 Plastoquinol (R09503, EC 1.10.3.9). Catalysed by photosystem II P680 reaction center D1 protein: psbA (gll3144), psbA (glr0779), psbA (glr1706), psbA (glr2322), psbA (glr2656); photosystem II P680 reaction center D2 protein: psbD (glr2323).
- Reduced plastocyanin + Oxidized ferredoxin => Oxidized plastocyanin + Reduced ferredoxin. Reduced plastocyanin + Oxidized ferredoxin + hn <=> Oxidized plastocyanin + Reduced ferredoxin (R09542, EC 1.97.1.12). Catalysed by photosystem I P700 chlorophyll a apoprotein A1: psaA (glr3438); photosystem I P700 chlorophyll a apoprotein A2: psaB (glr3439); photosystem I iron-sulfur center: psaC (gsl3287).

Other genes on the map:
- psbB (glr2999): ORF_ID:glr2999 [K02704]
- psbC (glr2324): ORF_ID:glr2324 [K02705]
- psbE (gsr0856): ORF_ID:gsr0856 [K02707]
- psbF (gsr0857): ORF_ID:gsr0857 [K02708]
- psbH (gsr3002): ORF_ID:gsr3002 [K02709]
- psbI (gsl3634): ORF_ID:gsl3634 [K02710]
- psbJ (gsr0859): ORF_ID:gsr0859 [K02711]
- psbK (gsr2807): ORF_ID:gsr2807 [K02712]
- psbL (gsr0858): ORF_ID:gsr0858 [K02713]
- psbM (gsl2997): ORF_ID:gsl2997 [K02714]
- psbO (glr3691): ORF_ID:glr3691; similar to photosystem II manganese-stabilizing polypeptide [K02716]
- psbP (gll1440): ORF_ID:gll1440; unknown protein [K02717]
- psbT (gsr3000): ORF_ID:gsr3000 [K02718]
- psbV (gll2337): ORF_ID:gll2337 [K02720]
- psbV (gll2338): ORF_ID:gll2338 [K02720]
- psbX (gsr1874): ORF_ID:gsr1874 [K02722]
- psb28 (gsl0928): ORF_ID:gsl0928; photosystem II reaction center 13 kDa protein [K08903]
- psb28-2 (glr1041): ORF_ID:glr1041; photosystem II 13 kDa protein homolog [K08904]
- psaD (glr3701): ORF_ID:glr3701 [K02692]
- psaE (gsl3408): ORF_ID:gsl3408 [K02693]
- psaF (glr2732): ORF_ID:glr2732 [K02694]
- psaL (glr2236): ORF_ID:glr2236 [K02699]
- psaM (gsl2401): ORF_ID:gsl2401 [K02700]
- petA (glr3039): ORF_ID:glr3039 [K02634]
- petB (gll1919): ORF_ID:gll1919 [K02635]
- petD (gll1869): ORF_ID:gll1869 [K02637]
- petD (gll1918): ORF_ID:gll1918 [K02637]
- petG (gsl0511): ORF_ID:gsl0511 [K02640]
- ORF_ID:gsl1083 (gsl1083): unknown protein [K02643]
- petN (gsl3700): ORF_ID:gsl3700 [K03689]
- petE (gll2341): ORF_ID:gll2341 [K02638]
- petE (glr2276): ORF_ID:glr2276 [K02638]
- petF (gll3182): ORF_ID:gll3182 [K02639]
- petF (gsr3623): ORF_ID:gsr3623 [K02639]
- petH (gll2295): ORF_ID:gll2295 [K02641; EC 1.18.1.2]
- gll1980: ORF_ID:gll1980 [K08906]
- petJ (glr1906): ORF_ID:glr1906 [K08906]
- atpE (gll2568): ORF_ID:gll2568 [K02114]
- atpB (gll2570): ORF_ID:gll2570 [K02112; EC 7.1.2.2, 7.2.2.1]
- atpC (glr4315): ORF_ID:glr4315 [K02115]
- atpA (gll2905): ORF_ID:gll2905 [K02111; EC 7.1.2.2, 7.2.2.1]
- atpD (gll2906): ORF_ID:gll2906 [K02113]
- atpF (gll2907): ORF_ID:gll2907 [K02109]
- atpG (gll2908): ORF_ID:gll2908 [K02109]
- atpH (gsl2909): ORF_ID:gsl2909 [K02110]
- atpI (gll2910): ORF_ID:gll2910 [K02108]

Compounds on the reference map, across all species:
H2O; ATP; NADPH; NADP+; Oxygen; ADP; Orthophosphate; Manganese; H+; Plastoquinone; Plastoquinol

This pathway is Photosynthesis - Gloeobacter violaceus.
KEGG pathway gvi00195
Class: Metabolism > Energy metabolism

Photosynthesis in green plants and specialized bacteria is the process of utilizing light energy to synthesize organic compounds from carbon dioxide and water. It consists of the light dependent part (light reaction) and the light independent part (dark reaction, carbon fixation). The light reaction takes place in thylakoid, a membrane-bound compartment inside chloroplasts and cyanobacteria. The light energy is used by photosystems I and II to generate proton motive force and reducing power (NADPH or NADH). The proton motive force is used by ATP synthase to generate ATP, essentially in the same way as the mitochondrial respiratory chain. The supplies of ATP and NAD(P)H are then used to fix carbon dioxide.

Modules complete in this genome:
- F-type ATPase, prokaryotes and chloroplasts (M00157)
- Photosystem II (M00161)
- Photosystem I (M00163)

Related pathways:
- Photosynthesis - antenna proteins; Carbon fixation by Calvin cycle
